Cell cycle - yeast - Meyerozyma guilliermondii
KEGG pathway pgu04111
Organism: Meyerozyma guilliermondii (Eukaryotes > Fungi > Ascomycetes > Pichiomycetes)
Projected from a reference pathway through KEGG orthologs, so not all of it need apply to this organism.
Class: Cellular Processes > Cell growth and death

## Interactions and regulation (reference wiring, genes placed by orthology)
  Key: -> activation, -| inhibition, => induced expression, =| repressed expression, --- binding, -+- dissociation, ..> indirect effect, -/- lost interaction, ... state change.
  PGUG_00780 [TTK] -> PGUG_05008 [MAD1] (phosphorylation)
  PGUG_05008 [MAD1] -+- the complex of PGUG_00611 [MAD2] + PGUG_05032 [CDC20]
  the complex of PGUG_00611 [MAD2] + PGUG_05032 [CDC20] -> the complex of PGUG_00611 [MAD2] + PGUG_05032 [CDC20] + PGUG_03344 [BUB3]
  the complex of PGUG_00611 [MAD2] + PGUG_05032 [CDC20] + PGUG_03344 [BUB3] -| the complex of PGUG_04730 [APC1] group (PGUG_04730 [APC1], PGUG_01312 [APC2], PGUG_00314 [APC3], PGUG_02166 [APC4], PGUG_04167 [APC5], PGUG_05368 [APC6], PGUG_00099 [APC8], PGUG_03128 [APC10], PGUG_01115 [APC11]) + PGUG_05032 [CDC20]
  the complex of PGUG_04730 [APC1] group + PGUG_05032 [CDC20] -| PGUG_02077 [CDH1] (ubiquitination)
  the complex of PGUG_04652 [DDC1] + PGUG_02273 [MEC3] + PGUG_01358 [HRAD1] -> PGUG_02812 [MEC1]
  PGUG_00395 [MCM1] => PGUG_03375 [CLN3]
  PGUG_00395 [MCM1] --- PGUG_00382 [YOX1]
  PGUG_00382 [YOX1] =| PGUG_03375 [CLN3]
  the complex of PGUG_03320 [SWI6] + PGUG_00771 [SWI4] =| PGUG_00382 [YOX1]
  PGUG_03489 [ERK] -> PGUG_00954 [FAR1] (phosphorylation)
  PGUG_00954 [FAR1] -| PGUG_04785 [CDC28]
  PGUG_04785 [CDC28] -> PGUG_03320 [SWI6] (phosphorylation)
  the complex of PGUG_03114 [SKP1]/PGUG_00569 [CUL1] + PGUG_01429 [CDC4] -| PGUG_00954 [FAR1]; PGUG_02762 [CDC6] (ubiquitination)
  PGUG_02762 [CDC6] --- PGUG_04707 [ORC1] group (PGUG_04707 [ORC1], PGUG_01396 [ORC2], PGUG_03585 [ORC3], PGUG_05408 [ORC4], PGUG_01612 [ORC5], PGUG_00319 [ORC6])
  PGUG_04707 [ORC1] group --- PGUG_02276 [MCM5] group (PGUG_02276 [MCM5], PGUG_02112 [MCM7], PGUG_03230 [MCM4], PGUG_00348 [MCM2], PGUG_04139 [MCM3], PGUG_03865 [MCM6], PGUG_03863 [MCM6])
  the complex of PGUG_00062 [BUB1] + PGUG_03344 [BUB3] -> PGUG_05032 [CDC20] (phosphorylation)
  PGUG_03344 [BUB3] -> the complex of PGUG_00611 [MAD2] + PGUG_05032 [CDC20] + PGUG_03344 [BUB3]
  the complex of PGUG_03308 [LCD1] + PGUG_02812 [MEC1] -> PGUG_01269 [RAD9]; PGUG_03302 [MRC1]; PGUG_03581 [RAD53] (phosphorylation)
  PGUG_01269 [RAD9] -> PGUG_03581 [RAD53]
  PGUG_03581 [RAD53] -> PGUG_02486 [CHEK2] (phosphorylation)
  PGUG_02486 [CHEK2] -| PGUG_04792 [RFX1_2_3]; PGUG_02263 [SSN6]; PGUG_01096 [TUP1]
  PGUG_03302 [MRC1] -> PGUG_03581 [RAD53]
  the complex of PGUG_04785 [CDC28] + PGUG_03375 [CLN3] -> PGUG_03320 [SWI6] (phosphorylation)
  the complex of PGUG_04785 [CDC28] + PGUG_03375 [CLN3] ..> the complex of PGUG_04802 [PHO85] + PGUG_03339 [PCL1]/PGUG_04400 [PCL2_9]
  PGUG_04785 [CDC28] -> PGUG_02762 [CDC6] (phosphorylation)
  PGUG_01494 [CAK1] -> the complex of PGUG_04785 [CDC28] + PGUG_04952 [CLB2] (phosphorylation)
  PGUG_03523 [MIH1] -> PGUG_04785 [CDC28] (dephosphorylation)
  PGUG_02813 [CKS1] --- PGUG_04785 [CDC28]
  PGUG_04920 [ESP1] -| the complex of PGUG_04663 [SMC3] + PGUG_00290 [SMC1] + PGUG_05723 [SCC1] + PGUG_04982 [STAG1_2]
  PGUG_04276 [CDC5] -| the complex of PGUG_02098 [BFA1] + PGUG_02994 [BUB2] (phosphorylation)
  the complex of PGUG_02098 [BFA1] + PGUG_02994 [BUB2] -| PGUG_04708 [TEM1]
  PGUG_04708 [TEM1] -> PGUG_05284 [CDC15]
  PGUG_05284 [CDC15] -> PGUG_04130 [DBF2] (phosphorylation)
  PGUG_03987 [LTE1] -> PGUG_04708 [TEM1]
  PGUG_02543 [PHO81] -| PGUG_04802 [PHO85]
  PGUG_02543 [PHO81] is linked to Orthophosphate (relation type not given)
  PGUG_05058 [CDC45] --- PGUG_02276 [MCM5] group
  the complex of PGUG_05824 [DBF4] + PGUG_05311 [CDC7] -> PGUG_02276 [MCM5] group (phosphorylation)
  the complex of PGUG_03114 [SKP1]/PGUG_00569 [CUL1] + PGUG_00537 [MET30] -| PGUG_05112 [SWE1] (ubiquitination)
  PGUG_05112 [SWE1] -| the complex of PGUG_04785 [CDC28] + PGUG_04952 [CLB2] (phosphorylation)
  the complex of PGUG_04386 [HSL1] + PGUG_02814 [PRMT5] -| PGUG_05112 [SWE1] (phosphorylation)
  PGUG_03305 [GIN4] -| PGUG_05112 [SWE1] (phosphorylation)
  the complex of PGUG_04730 [APC1] group + PGUG_02077 [CDH1] -| PGUG_04276 [CDC5]; PGUG_04952 [CLB2] (ubiquitination)
  PGUG_04276 [CDC5] -| PGUG_05112 [SWE1] (phosphorylation)
  the complex of PGUG_04130 [DBF2] + PGUG_02067 [MOB1] -> PGUG_03801 [CDC14] (phosphorylation)
  PGUG_03801 [CDC14] -> PGUG_02077 [CDH1] (dephosphorylation)

## Genes
  PGUG_03375: hypothetical protein [K06646]
  PGUG_04785: cell division control protein 28 [K04563; EC 2.7.11.22]
  PGUG_00771: hypothetical protein [K06649]
  PGUG_03320: hypothetical protein [K06648]
  PGUG_02437: hypothetical protein [K06647]
  PGUG_02762: hypothetical protein [K02213]
  PGUG_04707: hypothetical protein [K02603]
  PGUG_01396: hypothetical protein [K02604]
  PGUG_03585: hypothetical protein [K02605]
  PGUG_05408: hypothetical protein [K02606]
  PGUG_01612: hypothetical protein [K02607]
  PGUG_00319: hypothetical protein [K02608]
  PGUG_00348: hypothetical protein [K02540; EC 5.6.2.3]
  PGUG_04139: hypothetical protein [K02541; EC 5.6.2.3]
  PGUG_03230: hypothetical protein [K02212; EC 5.6.2.3]
  PGUG_02276: hypothetical protein [K02209; EC 5.6.2.3]
  PGUG_03865: hypothetical protein [K02542; EC 5.6.2.3]
  PGUG_03863: hypothetical protein [K02542; EC 5.6.2.3]
  PGUG_02112: hypothetical protein [K02210; EC 5.6.2.3]
  PGUG_05311: hypothetical protein [K02214; EC 2.7.11.1]
  PGUG_05824: hypothetical protein [K02309]
  PGUG_05058: hypothetical protein [K06628]
  PGUG_00395: hypothetical protein [K12412]
  PGUG_00382: hypothetical protein [K12411]
  PGUG_03489: extracellular signal-regulated kinase 1 [K04371; EC 2.7.11.24]
  PGUG_00954: hypothetical protein [K06652]
  PGUG_04730: hypothetical protein [K03348]
  PGUG_01312: hypothetical protein [K03349]
  PGUG_00314: hypothetical protein [K03350]
  PGUG_02166: hypothetical protein [K03351]
  PGUG_04167: hypothetical protein [K03352]
  PGUG_05368: hypothetical protein [K03353]
  PGUG_00099: hypothetical protein [K03355]
  PGUG_03128: hypothetical protein [K03357]
  PGUG_01115: hypothetical protein [K03358]
  PGUG_05032: hypothetical protein [K03363]
  PGUG_03114: hypothetical protein [K03094]
  PGUG_00569: hypothetical protein [K03347]
  PGUG_03078: hypothetical protein [K03360]
  PGUG_01429: hypothetical protein [K03361]
  PGUG_03339: hypothetical protein [K06656]
  PGUG_04400: hypothetical protein [K06657]
  PGUG_04802: negative regulator of the PHO system [K06655; EC 2.7.11.22]
  PGUG_02543: hypothetical protein [K06653]
  PGUG_02484: hypothetical protein [K02646]
  PGUG_04059: hypothetical protein [K06659]
  PGUG_00780: hypothetical protein [K08866; EC 2.7.12.1]
  PGUG_05008: hypothetical protein [K06679]
  PGUG_00611: hypothetical protein [K02537]
  PGUG_00062: hypothetical protein [K02178; EC 2.7.11.1]
  PGUG_03344: hypothetical protein [K02180]
  PGUG_01696: hypothetical protein [K02307]
  PGUG_04920: hypothetical protein [K02365; EC 3.4.22.49]
  PGUG_03698: hypothetical protein [K04354]
  PGUG_00562: serine/threonine-protein phosphatase PP2A-2 catalytic subunit [K04382; EC 3.1.3.16]
  PGUG_01321: hypothetical protein [K03456]
  PGUG_04276: hypothetical protein [K06660; EC 2.7.11.21]
  PGUG_02098: hypothetical protein [K02181]
  PGUG_02994: hypothetical protein [K02179]
  PGUG_03987: hypothetical protein [K06681]
  PGUG_04708: similar to potential Ras family GTPase [K06682]
  PGUG_05284: hypothetical protein [K06683; EC 2.7.11.1]
  PGUG_04130: hypothetical protein [K06684; EC 2.7.11.-]
  PGUG_02067: hypothetical protein [K06685]
  PGUG_03801: hypothetical protein [K06639; EC 3.1.3.16, 3.1.3.48]
  PGUG_02077: hypothetical protein [K03364]
  PGUG_04952: hypothetical protein [K23469]
  PGUG_03523: hypothetical protein [K02555; EC 3.1.3.48]
  PGUG_01494: hypothetical protein [K06667; EC 2.7.11.22]
  PGUG_02813: similar to protein kinase [K02219]
  PGUG_05112: hypothetical protein [K03114; EC 2.7.11.1]
  PGUG_00537: hypothetical protein [K10259]
  PGUG_04386: hypothetical protein [K02515; EC 2.7.11.-]
  PGUG_02814: similar to protein kinase [K02516; EC 2.1.1.320]
  PGUG_03305: hypothetical protein [K06668; EC 2.7.11.-]
  PGUG_02273: hypothetical protein [K02544]
  PGUG_04652: hypothetical protein [K06663]
  PGUG_01358: hypothetical protein [K02830; EC 3.1.11.2]
  PGUG_02812: hypothetical protein [K02543]
  PGUG_03308: hypothetical protein [K12578]
  PGUG_01269: hypothetical protein [K06661]
  PGUG_03302: hypothetical protein [K11272]
  PGUG_03581: hypothetical protein [K02831; EC 2.7.11.-]
  PGUG_02486: hypothetical protein [K06641; EC 2.7.11.1]
  PGUG_04792: hypothetical protein [K09173]
  PGUG_02263: hypothetical protein [K06665]
  PGUG_01096: hypothetical protein [K06666]
  PGUG_00290: hypothetical protein [K06636]
  PGUG_04663: hypothetical protein [K06669]
  PGUG_05723: hypothetical protein [K06670]
  PGUG_04982: hypothetical protein [K06671]
  PGUG_04472: hypothetical protein [K06672]
  PGUG_02337: hypothetical protein [K06674]
  PGUG_02184: hypothetical protein [K06675]
  PGUG_05398: hypothetical protein [K06676]
  PGUG_00431: hypothetical protein [K06677]
  PGUG_00662: hypothetical protein [K06678]
